# Pseudomonas sp. FP2309

Carbohydrate-active enzymes of this genome, by CAZy family (locus or protein name [GenBank protein]).
Taxonomy ID: 2954091
Lineage: cellular organisms; Bacteria; Pseudomonadati; Pseudomonadota; Gammaproteobacteria; Pseudomonadales; Pseudomonadaceae; Pseudomonas; unclassified Pseudomonas
Glycoside Hydrolases (GH) in 34 proteins; GlycosylTransferases (GT) in 37 proteins; Polysaccharide Lyases (PL) in 2 proteins; Carbohydrate Esterases (CE) in 5 proteins; Carbohydrate-Binding Modules (CBM) in 7 proteins

GH3
  PSH59_07835 (NagZ) [WLH70020.1]
  PSH59_06815 (BglX) [WLH69827.1]
GH13
  PSH59_14120 [WLH66288.1]
  PSH59_14000 (TreS) [WLH66266.1]
  PSH59_12085 [WLH70810.1]
  PSH59_12090 (TreS) [WLH70811.1]
GH15
  PSH59_09550 [WLH70332.1]
GH17
  PSH59_08880 [WLH70218.1]
GH17+GT2
  PSH59_06120 [WLH69693.1]
GH19
  PSH59_05745 [WLH69620.1]
  PSH59_07955 [WLH71010.1]
  PSH59_07310 [WLH69920.1]
GH23
  PSH59_20955 (MltF) [WLH67562.1]
  PSH59_18900 [WLH67178.1]
  PSH59_07770 [WLH70008.1]
  PSH59_08390 [WLH70123.1]
GH23+CBM50+CBM50
  PSH59_11425 [WLH70684.1]
GH50
  PSH59_06440 [WLH69755.1]
GH68
  PSH59_10320 [WLH70472.1]
GH73
  PSH59_18185 (FlgJ) [WLH67039.1]
GH77
  PSH59_14115 (MalQ) [WLH66287.1]
GH102
  PSH59_24105 [WLH68142.1]
GH103
  PSH59_22570 [WLH67858.1]
  PSH59_22605 (MltB) [WLH67864.1]
GH166+CE21
  PSH59_17085 [WLH66834.1]
GH186
  PSH59_01870 [WLH68885.1]
  PSH59_05850 [WLH69640.1]
GHnc
  PSH59_14805 [WLH66414.1]
  PSH59_19435 (MltG) [WLH67281.1]
  PSH59_22600 [WLH67863.1]
GT2
  PSH59_01875 (MdoH) [WLH68886.1]
  PSH59_13530 (ArnC) [WLH66176.1]
  PSH59_14150 [WLH66294.1]
  PSH59_04850 (Alg8) [WLH69449.1]
  PSH59_00760 (PgaC) [WLH68678.1]
  PSH59_02165 [WLH68943.1]
  PSH59_08225 [WLH70094.1]
  PSH59_08230 [WLH70095.1]
  PSH59_10995 [WLH70600.1]
GT4
  PSH59_02325 [WLH68975.1]
  PSH59_17060 (PelF) [WLH66829.1]
  PSH59_02360 [WLH68982.1]
  PSH59_02385 [WLH68987.1]
  PSH59_21500 [WLH67661.1]
  PSH59_08245 [WLH70098.1]
  PSH59_11010 [WLH70603.1]
GT5
  PSH59_14105 (GlgA) [WLH66285.1]
GT9
  PSH59_02320 (WaaC) [WLH68974.1]
  PSH59_02315 (WaaF) [WLH68973.1]
GT19
  PSH59_06240 (LpxB) [WLH69716.1]
GT28
  PSH59_04655 (MurG) [WLH69411.1]
GT30
  PSH59_02450 (WaaA) [WLH69000.1]
GT35
  PSH59_01760 [WLH68864.1]
GT51
  PSH59_21780 (MrcB) [WLH67712.1]
  PSH59_02035 [WLH68918.1]
  PSH59_24425 (MtgA) [WLH68203.1]
  PSH59_26060 (PbpC) [WLH68517.1]
  PSH59_03115 (PbpC) [WLH70979.1]
GT73
  PSH59_16575 [WLH71053.1]
GT83
  PSH59_16375 (ArnT) [WLH66712.1]
  PSH59_13545 (ArnT) [WLH66179.1]
GT104
  PSH59_08510 (EarP) [WLH70147.1]
GT119
  PSH59_04650 (FtsW) [WLH70991.1]
GT121
  PSH59_02395 [WLH68989.1]
GTnc
  PSH59_02375 [WLH68985.1]
  PSH59_12015 [WLH70797.1]
PL5
  PSH59_04820 [WLH69444.1]
PL7
  PSH59_24040 [WLH68129.1]
CE4
  PSH59_17745 (PuuE) [WLH66955.1]
CE4+GH153
  PSH59_00755 (PgaB) [WLH68677.1]
CE9
  PSH59_20925 (NagA) [WLH67557.1]
CE11
  PSH59_04685 (LpxC) [WLH69417.1]
CBM48+GH13
  PSH59_14110 (TreZ) [WLH66286.1]
  PSH59_14130 (GlgX) [WLH66290.1]
  PSH59_12095 (GlgB) [WLH70812.1]
CBM50
  PSH59_01400 (LysM) [WLH68797.1]
  PSH59_02580 [WLH69026.1]
  PSH59_06325 [WLH69732.1]